Organism: Carassius auratus. Proteins placed by automatic annotation (unreviewed entries).

Sub-pathway: FMN from riboflavin (ATP route)
Step 1 of 1: riboflavin kinase (EC 2.7.1.26). Genes: LOC113070712 (A0A6P6MV46), LOC113107356 (A0A6P6PXR2)
  riboflavin + ATP = FMN + ADP + H(+) [RHEA:14357]

Pathway: FMN biosynthesis (cofactor biosynthesis) in Carassius auratus.
